A KEGG organism pathway
Organism: Pectobacterium aquaticum (Prokaryotes > Bacteria > Enterobacteria > Pectobacterium)
Derived from the reference map by orthology, which does not show that the pathway is active here.

Genes:
  DMB82_0002540: DNA polymerase III subunit theta [K02345; EC 2.7.7.7]
  DMB82_0011760: DNA polymerase III subunit theta [K02345; EC 2.7.7.7]
  dnaQ (DMB82_0005595): DNA polymerase III subunit epsilon [K02342; EC 2.7.7.7]
  dnaE (DMB82_0015665): DNA polymerase III subunit alpha [K02337; EC 2.7.7.7]
  dnaX (DMB82_0014975): DNA polymerase III subunit gamma/tau [K02343; EC 2.7.7.7]
  holB (DMB82_0012060): DNA polymerase III subunit delta' [K02341; EC 2.7.7.7]
  holA (DMB82_0014565): DNA polymerase III subunit delta [K02340; EC 2.7.7.7]
  DMB82_0003735: DNA polymerase III subunit psi [K02344; EC 2.7.7.7]
  DMB82_0001900: DNA polymerase III subunit chi [K02339; EC 2.7.7.7]
  dnaN (DMB82_0000010): DNA polymerase III subunit beta [K02338; EC 2.7.7.7]
  dnaB (DMB82_0002110): replicative DNA helicase [K02314; EC 5.6.2.3]
  dnaB (DMB82_0016730): replicative DNA helicase [K02314; EC 5.6.2.3]
  dnaG (DMB82_0003420): DNA primase [K02316; EC 2.7.7.101]
  DMB82_0002155: single-stranded DNA-binding protein [K03111]
  ssb1 (DMB82_0016785): single-stranded DNA-binding protein SSB1 [K03111]
  rnhB (DMB82_0015670): ribonuclease HII [K03470; EC 3.1.26.4]
  polA (DMB82_0020360): DNA polymerase I [K02335; EC 2.7.7.7]
  ligA (DMB82_0004425): NAD-dependent DNA ligase LigA [K01972; EC 6.5.1.2]
  ligB (DMB82_0020165): NAD-dependent DNA ligase LigB [K01972; EC 6.5.1.2]

This pathway is DNA replication - Pectobacterium aquaticum.
KEGG pathway paqu03030
Class: Genetic Information Processing > Replication and repair
